L-methionine biosynthesis via de novo pathway in Cytobacillus oceanisediminis

Class: Amino-acid biosynthesis. Proteins placed by automatic annotation (unreviewed entries).

Sub-pathway: L-homoserine from L-aspartate
Step 1 of 3: aspartate kinase (EC 2.7.2.4). Genes: IQ19_03723 (A0A562JLG9), IQ19_03448 (A0A562JNV8), IQ19_02360 (A0A562JW29)
  L-aspartate + ATP = 4-phospho-L-aspartate + ADP [RHEA:23776]
Step 2 of 3: aspartate-semialdehyde dehydrogenase (EC 1.2.1.11). Genes: asd (IQ19_02359, A0A562JW60)
  L-aspartate 4-semialdehyde + phosphate + NADP(+) = 4-phospho-L-aspartate + NADPH + H(+) [RHEA:24284]
Step 3 of 3: homoserine dehydrogenase (EC 1.1.1.3). Genes: IQ19_05385 (A0A562J4W2), IQ19_04849 (A0A562J8Y9), IQ19_01242 (A0A562K420)
  L-homoserine + NADP(+) = L-aspartate 4-semialdehyde + NADPH + H(+) [RHEA:15761]

Sub-pathway: L-methionine from L-homocysteine (MetH route)
Step 1 of 1: methionine synthase (EC 2.1.1.13). Genes: IQ19_02474 (A0A562JTX6)
  (6S)-5-methyl-5,6,7,8-tetrahydrofolate + L-homocysteine = (6S)-5,6,7,8-tetrahydrofolate + L-methionine [RHEA:11172]

Sub-pathway: O-acetyl-L-homoserine from L-homoserine
Step 1 of 1: homoserine O-acetyltransferase (EC 2.3.1.31). Genes: metAA (IQ19_01645, A0A562K1Y5)
  L-homoserine + acetyl-CoA = O-acetyl-L-homoserine + CoA [RHEA:13701]
